# RNA processing > RNA modification > mRNA methylation > N6-methyladenosine demethylation > demethylase (ALKBH10)

Organism: Schrenkiella parvula
Source: MapMan bin assignment (PLAZA 5.0)

Genes assigned to this bin (2):
- Sp4g29980
- Sp6g02980

Identifier: 16.5.8.3.2
Parent bin: RNA processing > RNA modification > mRNA methylation > N6-methyladenosine demethylation
